Organism: Punica granatum
Source: MapMan bin assignment (PLAZA 5.0)

Genes assigned to this bin (2):
- PGR042G0599
- PGR042G0988

MapMan bin: Cellular respiration > oxidative phosphorylation > ATP synthase complex > peripheral MF1 subcomplex > subunit delta_
Identifier: 2.4.6.2.5
Parent bin: Cellular respiration > oxidative phosphorylation > ATP synthase complex > peripheral MF1 subcomplex
